L-phenylalanine degradation in Cimex lectularius

Class: Amino-acid degradation. Proteins placed by automatic annotation (unreviewed entries).

Sub-pathway: acetoacetate and fumarate from L-phenylalanine
Step 1 of 6: phenylalanine 4-monooxygenase (EC 1.14.16.1). Genes: LOC106668455 (A0A8I6RXQ9)
  (6R)-L-erythro-5,6,7,8-tetrahydrobiopterin + L-phenylalanine + O2 = (4aS,6R)-4a-hydroxy-L-erythro-5,6,7,8-tetrahydrobiopterin + L-tyrosine [RHEA:20273]
Step 2 of 6: tyrosine transaminase (EC 2.6.1.5); aromatic-amino-acid transaminase (EC 2.6.1.57). Genes: LOC106666804 (A0A8I6RNV9)
  L-tyrosine + 2-oxoglutarate = 3-(4-hydroxyphenyl)pyruvate + L-glutamate [RHEA:15093]
Step 4 of 6: homogentisate 1,2-dioxygenase (EC 1.13.11.5). Genes: 106662155 (A0A8I6RCY5)
  homogentisate + O2 = 4-maleylacetoacetate + H(+) [RHEA:15449]
Step 5 of 6: maleylacetoacetate isomerase (EC 5.2.1.2); glutathione transferase (EC 2.5.1.18). Genes: LOC106673163 (A0A8I6S7W1)
  4-maleylacetoacetate = 4-fumarylacetoacetate [RHEA:14817]
  RX + glutathione = an S-substituted glutathione + a halide anion + H(+) [RHEA:16437]
Step 6 of 6: fumarylacetoacetase (EC 3.7.1.2). Genes: LOC106665523 (A0A8I6RJE4)
  4-fumarylacetoacetate + H2O = acetoacetate + fumarate + H(+) [RHEA:10244]
